Fatty acid beta-oxidation in Daejeonella rubra

Class: Lipid metabolism. Proteins placed by automatic annotation (unreviewed entries).

Member: 3-hydroxyacyl-CoA dehydrogenase (EC 1.1.1.35). Genes: SAMN05421813_12227 (A0A1G9VSI8)
  a (3S)-3-hydroxyacyl-CoA + NAD(+) = a 3-oxoacyl-CoA + NADH + H(+) [RHEA:22432]
